A KEGG organism pathway
Organism: Pyrococcus horikoshii (Prokaryotes > Archaea > Methanobacteriota > Pyrococcus)
Projected from a reference pathway through KEGG orthologs, so not all of it need apply to this organism.

## Reaction sequence 1
Step 1: D-Fructose 6-phosphate <=> D-Mannose 6-phosphate. D-Mannose 6-phosphate <=> D-Fructose 6-phosphate (R00772, EC 5.3.1.8). Catalysed by mannose-1-phosphate guanylyltransferase / mannose-6-phosphate isomerase: PH0925.
Step 2: D-Mannose 6-phosphate <=> D-Mannose 1-phosphate (R01818, EC 5.4.2.8). Catalysed by phosphomannomutase / phosphoglucomutase: PH0923.
Step 3: D-Mannose 1-phosphate => GDP-mannose. GTP + D-Mannose 1-phosphate <=> Diphosphate + GDP-mannose (R00885, EC 2.7.7.13). Catalysed by mannose-1-phosphate guanylyltransferase: PH1022, PH1697; mannose-1-phosphate guanylyltransferase / mannose-6-phosphate isomerase: PH0925.

## Further reactions
D-Fructose => D-Fructose 6-phosphate. ATP + D-Fructose <=> ADP + D-Fructose 6-phosphate (R00760, EC 2.7.1.4). Catalysed by fructokinase: PH1459.
D-Fructose 1,6-bisphosphate => D-Fructose 6-phosphate. D-Fructose 1,6-bisphosphate + H2O <=> D-Fructose 6-phosphate + Orthophosphate (R00762, EC 3.1.3.11). Catalysed by fructose 1,6-bisphosphate aldolase/phosphatase: PH0759.
D-Fructose 1,6-bisphosphate <=> D-Glyceraldehyde 3-phosphate. D-Fructose 1,6-bisphosphate <=> Glycerone phosphate + D-Glyceraldehyde 3-phosphate (R01068, EC 4.1.2.13). Catalysed by fructose 1,6-bisphosphate aldolase/phosphatase: PH0759; fructose-bisphosphate aldolase, class I: PH0082.
D-Glyceraldehyde 3-phosphate <=> Glycerone phosphate (R01015, EC 5.3.1.1). Catalysed by triosephosphate isomerase (TIM): PH1884.
D-Fructose 1-phosphate <=> Glycerone phosphate + D-Glyceraldehyde (R02568, EC 4.1.2.13). Catalysed by fructose 1,6-bisphosphate aldolase/phosphatase: PH0759; fructose-bisphosphate aldolase, class I: PH0082.
GDP-mannose => 2-(alpha-D-Mannosyl)-3-phosphoglycerate. GDP-mannose + 3-Phospho-D-glycerate <=> GDP + 2-(alpha-D-Mannosyl)-3-phosphoglycerate (R05768, EC 2.4.1.217). Catalysed by mannosyl-3-phosphoglycerate synthase: PH0927.
2-(alpha-D-Mannosyl)-3-phosphoglycerate => 2-O-(alpha-D-Mannosyl)-D-glycerate. 2-(alpha-D-Mannosyl)-3-phosphoglycerate + H2O <=> 2-O-(alpha-D-Mannosyl)-D-glycerate + Orthophosphate (R05790, EC 3.1.3.70). Catalysed by mannosyl-3-phosphoglycerate phosphatase: PH0926.
L-Fuculose 1-phosphate => (S)-Lactaldehyde + Glycerone phosphate. L-Fuculose 1-phosphate <=> Glycerone phosphate + (S)-Lactaldehyde (R02262, EC 4.1.2.17). Catalysed by L-fuculose-phosphate aldolase: PH0191.

## Compounds on the reference map, across all species
D-Fructose 6-phosphate; D-Fructose; GDP-mannose; Glycerone phosphate; D-Glyceraldehyde 3-phosphate; D-Mannose; (S)-Lactate; L-Sorbose; alpha-D-Glucose; D-Mannose 6-phosphate; GDP-L-fucose; D-Fructose 1,6-bisphosphate; Mannitol; (S)-Lactaldehyde; Mannan; L-Rhamnose; D-Glyceraldehyde; D-Mannose 1-phosphate; D-Mannitol 1-phosphate; beta-D-Fructose 2,6-bisphosphate; D-Sorbitol; L-Rhamnulose; GDP-D-mannuronate; L-Fucose; D-Fructose 1-phosphate; Sorbitol 6-phosphate; L-Fuculose 1-phosphate; L-Rhamnulose 1-phosphate; GDP-4-dehydro-6-deoxy-D-mannose; Fructan; D-Allose; L-Fuconate; L-Fuculose; (Alginate)n; L-Rhamnonate; L-Rhamnofuranose; 1,4-beta-D-Mannan; Sorbose 1-phosphate; D-Allose 6-phosphate; GDP-6-deoxy-D-talose; L-Fucose 1-phosphate; L-Rhamnono-1,4-lactone; GDP-6-deoxy-D-mannose; beta-D-Fructose 2-phosphate; 2-Dehydro-3-deoxy-L-fuconate; 2-Dehydro-3-deoxy-L-rhamnonate; (beta-D-Mannuronate)n; Oligouronide with 4-deoxy-alpha-L-erythro-hex-4-enopyranuronosyl group; ADP-mannose; 2-(alpha-D-Mannosyl)-3-phosphoglycerate; 2-O-(alpha-D-Mannosyl)-D-glycerate; L-Fucono-1,5-lactone; D-Allulose 6-phosphate; 2,4-Diketo-3-deoxy-L-fuconate; beta-L-Fucopyranose

Name of this pathway: Fructose and mannose metabolism - Pyrococcus horikoshii
KEGG pathway pho00051
Class: Metabolism > Carbohydrate metabolism

## Modules complete in this genome
GDP-Man biosynthesis, Fru-6P => GDP-Man (M01000)

## Related pathways
Glycolysis / Gluconeogenesis; Galactose metabolism; Amino sugar and nucleotide sugar metabolism; Pyruvate metabolism
